Organism: Rattus norvegicus (translated from human by orthology)

Regulation collected from pathway and interaction resources:
- Binding partners, no direction known: [this gene product] [DIP, HINT, IntAct; PMID 20462490, 18400753, 18768467, 24157440, 9990143]

Target: ENSRNOG00000063329
Identifier: A0A8I5ZX10